Organism: Rasiella rasia. Proteins placed by automatic annotation (unreviewed entries).

Other members. Genes: G5B37_10250 (A0A6G6GN03)

Pathway: UDP-alpha-D-xylose biosynthesis (nucleotide-sugar biosynthesis) in Rasiella rasia.
